# Neuroactive ligand signaling - Lycorma delicatula (spotted lanternfly)
KEGG pathway lda04082
Organism: Lycorma delicatula (spotted lanternfly) (Eukaryotes > Animals > Insects > other Insecta)
Projected from a reference pathway through KEGG orthologs, so not all of it need apply to this organism.
Only part of this genome's gene assignments is listed here.
Class: Environmental Information Processing > Signaling molecules and interaction

[Interactions and regulation (reference wiring, genes placed by orthology)]
- Plc21C/norpA is linked to 142323771 [PRKCA] via Diacylglycerol.
- L-Glutamate is linked to Nmdar1/142332777 [GRIN3A], GluRIB and 142323340 [SLC1A3] (relation type not given).
- Calcium cation/Sodium cation is linked to Nmdar1/142332777 [GRIN3A] (relation type not given).
- Sodium cation is linked to GluRIB (relation type not given).
- Galphas activates Ac76E group (Ac76E, Ac3, Ac78C, Ac13E, 142333613 [ADCY1], 142319904 [ADCY5]).
- Ac76E group is linked to Pka-C1/142319971 [PKA] via 3',5'-Cyclic AMP.
- Gbeta5 group (Gbeta5, Galphai, Gbeta13F, Ggamma30A, 142327414 [GNG7]) inhibits Ac76E group.
- L-Adrenaline/L-Noradrenaline is linked to 142323367 [ADRA1B] and 142318094 [SLC6A2] (relation type not given).
- L-Adrenaline/L-Noradrenaline is linked to Vmat/142317825 [SLC18A1_2] (relation type not given).
- L-Glutamate is linked to VGlut (relation type not given).
- Histamine is linked to Vmat/142317825 [SLC18A1_2] (relation type not given).
- 4-Aminobutanoate is linked to GABA-B-R3/GABA-B-R1/GABA-B-R2, Rdl/142319301 [GABRA]/142320404 [GABRB] and Gat/142323004 [SLC6A1] (relation type not given).
- GABA-B-R3/GABA-B-R1/GABA-B-R2 activates Gbeta5 group.
- Glycine is linked to pHCl-1/142330714 [GLRA3] (relation type not given).
- Cl- is linked to pHCl-1/142330714 [GLRA3] (relation type not given).
- Acetylcholine is linked to mAChR-A/mAChR-B (relation type not given).
- Adenosine is linked to 142325738 [ADORA2B] (relation type not given).
- 142325738 [ADORA2B] activates Gbeta5 group.
- ChAT is linked to VAChT via Acetylcholine.
- Dopamine is linked to 142334282 [DRD1], Dop2R and DAT (relation type not given).
- Dop2R activates Gbeta5 group.
- Gbeta5 group inhibits 142319904 [ADCY5].
- Galphas activates 142319904 [ADCY5].
- 142319904 [ADCY5] is linked to Pka-C1/142319971 [PKA] via 3',5'-Cyclic AMP.
- Dopamine is linked to Vmat/142317825 [SLC18A1_2] (relation type not given).
- Serotonin is linked to 5-HT2B/5-HT2A, 142329558 [HTR7] and SerT (relation type not given).
- 142329558 [HTR7] activates Galphas.
- Serotonin is linked to Vmat/142317825 [SLC18A1_2] (relation type not given).

[Genes]
- ChAT (142321634): choline O-acetyltransferase [K00623; EC 2.3.1.6]
- 142323771: classical protein kinase C alpha type [K02677; EC 2.7.11.13]
- mAChR-A (142328324): muscarinic acetylcholine receptor M3 [K04131]
- mAChR-B (142330323): muscarinic acetylcholine receptor M3 [K04131]
- 142323367: adrenergic receptor alpha-1B [K04136]
- 142334282: dopamine receptor D1 [K04144]
- Dop2R (142331284): dopamine receptor D2 [K04145]
- 5-HT2B (142332759): 5-hydroxytryptamine receptor 2 [K04157]
- 5-HT2A (142333059): 5-hydroxytryptamine receptor 2 [K04157]
- 142329558: 5-hydroxytryptamine receptor 7 [K04163]
- 142325738: adenosine receptor A2b [K04267]
- 142319971: cAMP-dependent protein kinase catalytic subunit 1-like [K04345; EC 2.7.11.11]
- Pka-C1 (142327330): (RefSeq) protein kinase, cAMP-dependent, catalytic subunit 1 [K04345; EC 2.7.11.11]
- Gbeta13F (142328174): guanine nucleotide-binding protein G(I)/G(S)/G(T) subunit beta-1 [K04536]
- Gbeta5 (142320915): guanine nucleotide-binding protein subunit beta-5 [K04539]
- 142327414: guanine nucleotide-binding protein G(I)/G(S)/G(O) subunit gamma-7 [K04543]
- Ggamma30A (142330413): guanine nucleotide-binding protein G(I)/G(S)/G(O) subunit gamma-13 [K04547]
- GABA-B-R3 (142326849): gamma-aminobutyric acid type B receptor [K04615]
- GABA-B-R1 (142327843): gamma-aminobutyric acid type B receptor [K04615]
- GABA-B-R2 (142329536): gamma-aminobutyric acid type B receptor [K04615]
- Galphai (142323408): guanine nucleotide-binding protein G(i) subunit alpha [K04630]
- Galphas (142321377): guanine nucleotide-binding protein G(s) subunit alpha [K04632]
- 142323004: solute carrier family 6 (neurotransmitter transporter, GABA) member 1 [K05034]
- Gat (142323281): solute carrier family 6 (neurotransmitter transporter, GABA) member 1 [K05034]
- 142318094: solute carrier family 6 (neurotransmitter transporter, noradrenalin) member 2 [K05035]
- DAT (142323823): solute carrier family 6 (neurotransmitter transporter, dopamine) member 3 [K05036]
- SerT (142322698): solute carrier family 6 (neurotransmitter transporter, serotonin) member 4 [K05037]
- 142319301: gamma-aminobutyric acid receptor subunit alpha-6-like isoform X1 [K05175]
- 142320404: gamma-aminobutyric acid receptor subunit beta [K05181]
- Rdl (142328626): gamma-aminobutyric acid receptor subunit beta [K05181]
- pHCl-1 (142329920): glycine receptor alpha-3 [K05195]
- 142330714: glycine receptor alpha-3 [K05195]
- GluRIB (142328731): glutamate receptor 3 [K05199]
- Nmdar1 (142327505): glutamate receptor ionotropic, NMDA 1 [K05208]
- 142332777: glutamate receptor ionotropic, NMDA 3A [K05213]
- 142323340: solute carrier family 1 (glial high affinity glutamate transporter), member 3 [K05614]
- Plc21C (142326828): phosphatidylinositol phospholipase C, beta [K05858; EC 3.1.4.11]
- norpA (142331799): phosphatidylinositol phospholipase C, beta [K05858; EC 3.1.4.11]
- 142333613: adenylate cyclase 1 [K08041; EC 4.6.1.1]
- Ac76E (142326301): adenylate cyclase 2 [K08042; EC 4.6.1.1]
- Ac3 (142320355): adenylate cyclase 3 [K08043; EC 4.6.1.1]
- 142319904: adenylate cyclase 5 [K08045; EC 4.6.1.1]
- Ac78C (142333499): adenylate cyclase 8 [K08048; EC 4.6.1.1]
- Ac13E (142318876): adenylate cyclase 9 [K08049; EC 4.6.1.1]
- 142317825: MFS transporter, DHA1 family, solute carrier family 18 (vesicular amine transporter), member A1/2 [K08155]
- Vmat (142325399): MFS transporter, DHA1 family, solute carrier family 18 (vesicular amine transporter), member A1/2 [K08155]
- VGlut (142326598): MFS transporter, ACS family, solute carrier family 17 (sodium-dependent inorganic phosphate cotransporter), member 6/7/8 [K12302]
- 142321062: solute carrier family 5 (high affinity choline transporter), member 7 [K14387]
- ChT (142321135): solute carrier family 5 (high affinity choline transporter), member 7 [K14387]
- VAChT (142320895): MFS transporter, DHA1 family, solute carrier family 18 (vesicular acetylcholine transporter), member A3 [K14636]
